Organism: Dryoscopus gambensis. Proteins placed by automatic annotation (unreviewed entries).

Sub-pathway: L-glutamate 5-semialdehyde from L-glutamate
Step 2 of 2: glutamate-5-semialdehyde dehydrogenase (EC 1.2.1.41); glutamate 5-kinase (EC 2.7.2.11). Genes: Aldh18a1 (DRYGAM_R01079, A0A851E4I7)
  L-glutamate 5-semialdehyde + phosphate + NADP(+) = L-glutamyl 5-phosphate + NADPH + H(+) [RHEA:19541]
  L-glutamate + ATP = L-glutamyl 5-phosphate + ADP [RHEA:14877]

Sub-pathway: L-glutamate 5-semialdehyde from L-ornithine
Step 1 of 1: ornithine aminotransferase (EC 2.6.1.13). Genes: Oat (DRYGAM_R10904, A0A851EKK1)
  a 2-oxocarboxylate + L-ornithine = L-glutamate 5-semialdehyde + an L-alpha-amino acid [RHEA:13877]
  L-ornithine + 2-oxoglutarate = L-glutamate 5-semialdehyde + L-glutamate [RHEA:25160]

Sub-pathway: L-proline from L-glutamate 5-semialdehyde
Step 1 of 1: pyrroline-5-carboxylate reductase (EC 1.5.1.2). Genes: Pycr3 (DRYGAM_R00597, A0A851E8J1), Pycr2 (DRYGAM_R12231, A0A851E8Y2)
  L-proline + NADP(+) = (S)-1-pyrroline-5-carboxylate + NADPH + 2 H(+) [RHEA:14109]
  L-proline + NAD(+) = (S)-1-pyrroline-5-carboxylate + NADH + 2 H(+) [RHEA:14105]

Pathway: L-proline biosynthesis (amino-acid biosynthesis) in Dryoscopus gambensis.
